L-valine biosynthesis in Prochlorococcus marinus str. MIT 9303

Class: Amino-acid biosynthesis. Proteins placed by automatic annotation (unreviewed entries).

Sub-pathway: L-valine from pyruvate
Step 1 of 4: acetolactate synthase (EC 2.2.1.6). Genes: ilvB (P9303_07681, A2C7Q9), ilvN (P9303_08471, A2C7Y8)
  2 pyruvate + H(+) = (2S)-2-acetolactate + CO2 [RHEA:25249]
Step 4 of 4: branched-chain-amino-acid transaminase (EC 2.6.1.42). Genes: ilvE (P9303_14901, A2C9S6)
  L-leucine + 2-oxoglutarate = 4-methyl-2-oxopentanoate + L-glutamate [RHEA:18321]
  L-isoleucine + 2-oxoglutarate = (S)-3-methyl-2-oxopentanoate + L-glutamate [RHEA:24801]
  L-valine + 2-oxoglutarate = 3-methyl-2-oxobutanoate + L-glutamate [RHEA:24813]
